A KEGG organism pathway
Organism: Aliinostoc maniaoense TIOX60
Projected from a reference pathway through KEGG orthologs, so not all of it need apply to this organism.
Only part of this genome's gene assignments is listed here.

[Reactions]
- Glycerone phosphate <=> D-Glyceraldehyde 3-phosphate. D-Glyceraldehyde 3-phosphate <=> Glycerone phosphate (R01015, EC 5.3.1.1). Catalysed by triosephosphate isomerase (TIM): tpiA (ACPZ3T_28430).
- Enzyme N6-(dihydrolipoyl)lysine <=> Enzyme N6-(lipoyl)lysine. Enzyme N6-(dihydrolipoyl)lysine + NAD+ <=> Enzyme N6-(lipoyl)lysine + NADH + H+ (R07618, EC 1.8.1.4). Catalysed by dihydrolipoyl dehydrogenase: lpdA (ACPZ3T_10990).
- Acetate => Acetyl-CoA. ATP + Acetate + CoA <=> AMP + Diphosphate + Acetyl-CoA (R00235, EC 6.2.1.1). Catalysed by acetyl-CoA synthetase: acs (ACPZ3T_18415).

The pathway described above: Glycolysis / Gluconeogenesis - Aliinostoc maniaoense TIOX60
KEGG pathway amat00010
Class: Metabolism > Carbohydrate metabolism
